Organism: Arabidopsis thaliana
Source: MapMan bin assignment (Mercator4 X4, Ensembl Plants 39)

AGO siRNA-integrating factor (9):
- AGO10 (Stabilizer of iron transporter SufD / Polynucleotidyl transferase)
- AGO2 (Argonaute family protein)
- AGO4 (Argonaute family protein)
- AGO3 (ARGONAUTE 3)
- AGO5 (Argonaute family protein)
- AGO6 (Argonaute family protein)
- AGO9 (Argonaute family protein)
- AGO1 (Stabilizer of iron transporter SufD / Polynucleotidyl transferase)
- AT5G21030 (PAZ domain-containing protein / piwi domain-containing protein)

KTF1/SPT5L auxilary silencing factor (1):
KTF1

Accessory complex (3):
DMS3 DRD1 RDM1

DRM2 de novo methylase (2):
DRM1 DRM2

SUVH2/9 factor (2):
SUVH2, SUVH9

MORC-type auxilary factor (7):
AT5G50780 AT4G24970 AT5G13130 CRT1 AT4G36270 DMS11 CRH1

IDN/IDP regulatory protein (9):
AT4G01180, AT4G01780, AT5G59390, FDM1, FDM2, FDM3, FDM4, FDM5, IDN2

MapMan bin: Chromatin organisation > DNA methylation > canonical RNA-directed DNA methylation pathway
Identifier: 12.5.1
Parent bin: Chromatin organisation > DNA methylation
Child terms with annotated genes: Chromatin organisation > DNA methylation > canonical RNA-directed DNA methylation pathway > AGO siRNA-integrating factor (9); Chromatin organisation > DNA methylation > canonical RNA-directed DNA methylation pathway > KTF1/SPT5L auxilary silencing factor (1); Chromatin organisation > DNA methylation > canonical RNA-directed DNA methylation pathway > DNA methylation accessory complex (DDR) (3); Chromatin organisation > DNA methylation > canonical RNA-directed DNA methylation pathway > DRM2 de novo DNA methylase (2); Chromatin organisation > DNA methylation > canonical RNA-directed DNA methylation pathway > SUVH2/9 methyl-DNA-binding factor (2); Chromatin organisation > DNA methylation > canonical RNA-directed DNA methylation pathway > MORC-type auxilary factor (7); Chromatin organisation > DNA methylation > canonical RNA-directed DNA methylation pathway > IDN/IDP regulatory protein (9)
